Glycine biosynthesis in Sulfurovum riftiae

Class: Amino-acid biosynthesis. Proteins placed by automatic annotation (unreviewed entries).

Sub-pathway: glycine from L-serine
Step 1 of 1: glycine hydroxymethyltransferase (EC 2.1.2.1). Genes: glyA (AS592_04180, A0A151CDB3)
  (6R)-5,10-methylene-5,6,7,8-tetrahydrofolate + glycine + H2O = (6S)-5,6,7,8-tetrahydrofolate + L-serine [RHEA:15481]
